L-histidine degradation into L-glutamate in Roseovarius nubinhibens ISM

Class: Amino-acid degradation. Proteins placed by automatic annotation (unreviewed entries).

Sub-pathway: N-formimidoyl-L-glutamate from L-histidine
Step 1 of 3: histidine ammonia-lyase (EC 4.3.1.3). Genes: hutH (ISM_05635, A3SK69)
  L-histidine = trans-urocanate + NH4(+) [RHEA:21232]
Step 2 of 3: urocanate hydratase (EC 4.2.1.49). Genes: hutU (ISM_05630, A3SK68)
  4-imidazolone-5-propanoate = trans-urocanate + H2O [RHEA:13101]
Step 3 of 3: imidazolonepropionase (EC 3.5.2.7). Genes: hutI (ISM_05640, A3SK70)
  4-imidazolone-5-propanoate + H2O = N-formimidoyl-L-glutamate [RHEA:23660]
